MapMan bin: RNA biosynthesis > RNA polymerase II-dependent transcription > transcription elongation > PAF1C transcription initiation and elongation complex > component ELF7/PAF1
Species: Phyllostachys edulis
Database: MapMan bin assignment (PLAZA 5.0)
Identifier: 15.3.5.1.1
Parent bin: RNA biosynthesis > RNA polymerase II-dependent transcription > transcription elongation > PAF1C transcription initiation and elongation complex

Genes assigned to this bin (2):
- PH02Gene02559
- PH02Gene05364
